Amino acids and related molecules in Gulbenkiania indica DSM 17901
Subsystem of EMBL GEMs Gulbenkiania indica DSM 17901, a genome-scale metabolic model of Gulbenkiania indica DSM 17901. It holds 6 reactions and 3 genes.
The model file names no subsystems; reactions are grouped by the subsystem or pathway that their identifiers have in BiGG, VMH, KEGG or MetaCyc, so a group may be only a fragment of its pathway.

1. Histidinol phosphate transaminase, EC 2.6.1.9
   L-Glutamate + 3-(Imidazol-4-yl)-2-oxopropyl phosphate -> 2-Oxoglutarate + H+ + L-Histidinol phosphate  (cytosol)
   Genes: WP_055434151.1

2. Methylmalonate semialdehyde dehydrogenase  acylating
   Coenzyme A + Nicotinamide adenine dinucleotide + S Methylmalonate semialdehyde -> CO2 + Nicotinamide adenine dinucleotide - reduced + Propanoyl-CoA  (cytosol)

3. O succinylhomoserine lyase  methanethiol, EC 4.2.99.9
   O-Succinyl-L-homoserine + Methanethiol -> H+ + L-Methionine + Succinate  (cytosol)

4. L methionine S oxide reductase  H2O2
   Hydrogen peroxide + L-Methionine -> H2O + L Methionine S oxide  (cytosol)
   Genes: WP_055433644.1

5. L methionine S oxide reductase  trdrd, EC 1.8.4.13, 1.8.4.14
   Reduced thioredoxin + L Methionine S oxide -> H2O + L-Methionine + Oxidized thioredoxin  (cytosol)
   Genes: WP_055433644.1

6. Tryptophanase  L cysteine, EC 4.4.1.1, 4.4.1.28, 4.4.1.8
   L-Cysteine + H2O -> H+ + Hydrogen sulfide + Ammonium + Pyruvate  (cytosol)
   Genes: WP_055433222.1